MapMan bin: Protein modification > cysteine disulfide formation > endoplasmic reticulum > protein disulfide isomerase *(PDI-A)
Species: Solanum tuberosum
Database: MapMan bin assignment (Mercator4 v7, UniTato)
Identifier: 18.13.1.5
Parent bin: Protein modification > cysteine disulfide formation > endoplasmic reticulum

Genes assigned to this bin (3):
- Soltu.DM.07G016630
- Soltu.DM.01G040080
- Soltu.DM.11G023300
